# Protein translocation > peroxisome > importomer translocation system > cargo-receptor docking complex > component Pex14

Organism: Setaria italica
Source: MapMan bin assignment (PLAZA 5.0)

Genes assigned to this bin (3):
- Seita.3G116500
- Seita.3G135000
- Seita.5G072000

Identifier: 23.4.1.2.2
Parent bin: Protein translocation > peroxisome > importomer translocation system > cargo-receptor docking complex
